CDP-diacylglycerol biosynthesis in Microbotryum lychnidis-dioicae p1A1 Lamole

Class: Phospholipid metabolism. Proteins placed by automatic annotation (unreviewed entries).

Sub-pathway: CDP-diacylglycerol from sn-glycerol 3-phosphate
Step 3 of 3: phosphatidate cytidylyltransferase (EC 2.7.7.41). Genes: MVLG_05131 (U5HDB5)
  a 1,2-diacyl-sn-glycero-3-phosphate + CTP + H(+) = a CDP-1,2-diacyl-sn-glycerol + diphosphate [RHEA:16229]

Not placed at a step:
Other members. Genes: MVLG_02515 (U5H5E0)
